A KEGG organism pathway
Organism: Ectobacillus sp. JY-23 (Prokaryotes > Bacteria > Bacilli > Ectobacillus)
Genes are placed on KEGG's reference pathway by orthology. The organism may not use every step.

[Reactions]
  (3S)-3-Hydroxyadipyl-CoA => 3-Oxoadipyl-CoA. (3S)-3-Hydroxyadipyl-CoA + NAD+ <=> 3-Oxoadipyl-CoA + NADH + H+ (R06941, EC 1.1.1.157). Catalysed by 3-hydroxybutyryl-CoA dehydrogenase: MUG87_05360, MUG87_11875.
  Phenylpyruvate <=> L-Phenylalanine. L-Phenylalanine + 2-Oxoglutarate <=> Phenylpyruvate + L-Glutamate (R00694, EC 2.6.1.1, 2.6.1.9). Catalysed by aspartate aminotransferase: MUG87_04775; histidinol-phosphate aminotransferase: hisC (MUG87_04920).
  Phenylpyruvate => 2-Hydroxyphenylacetate. Phenylpyruvate + Oxygen <=> 2-Hydroxyphenylacetate + CO2 (R01372, EC 1.13.11.27). Catalysed by 4-hydroxyphenylpyruvate dioxygenase: hppD (MUG87_13635).
  D-Phenylalanine <=> Phenylpyruvate. D-Phenylalanine + 2-Oxoglutarate <=> Phenylpyruvate + D-Glutamate (R01582, EC 2.6.1.21). Catalysed by D-alanine transaminase: dat (MUG87_11040).
  L-Phenylalanine => 2-Phenylacetamide. L-Phenylalanine + Oxygen <=> 2-Phenylacetamide + CO2 (R00698, EC 1.11.1.21). Catalysed by catalase-peroxidase: katG (MUG87_14655).
  L-Phenylalanine => L-Tyrosine. Tetrahydrobiopterin + L-Phenylalanine + Oxygen <=> Dihydrobiopterin + L-Tyrosine + H2O (R01795, EC 1.14.16.1). Catalysed by phenylalanine-4-hydroxylase: MUG87_16050.

The pathway described above: Phenylalanine metabolism - Ectobacillus sp. JY-23
KEGG pathway ecto00360
Class: Metabolism > Amino acid metabolism
